Organism: Elaeis guineensis
Source: MapMan bin assignment (PLAZA 5.0)

Genes assigned to this bin (13):
p5.00_sc00002_p0339, p5.00_sc00004_p0346, p5.00_sc00008_p0091, p5.00_sc00016_p0138, p5.00_sc00018_p0247, p5.00_sc00024_p0030, p5.00_sc00039_p0053, p5.00_sc00053_p0009, p5.00_sc00104_p0028, p5.00_sc00105_p0027, p5.00_sc00408_p0002, p5.00_sc03627_p0001, p5.00_sc12280_p0001

MapMan bin: Protein homeostasis > ubiquitin-proteasome system > ubiquitin-fold protein conjugation > ubiquitin conjugation (ubiquitylation) > ubiquitin-ligase E3 activities > RING-domain E3 ligase activities > RING-H2-class ligase activities > ubiquitin protein ligase (RIE1)
Identifier: 19.2.2.1.4.3.3.7
Parent bin: Protein homeostasis > ubiquitin-proteasome system > ubiquitin-fold protein conjugation > ubiquitin conjugation (ubiquitylation) > ubiquitin-ligase E3 activities > RING-domain E3 ligase activities > RING-H2-class ligase activities
